One subsystem of EMBL GEMs Beggiatoa alba B18LD, a genome-scale metabolic model of Beggiatoa alba B18LD: 10 reactions and 12 genes.
The model file names no subsystems; reactions are grouped by the subsystem or pathway that their identifiers have in BiGG, VMH, KEGG or MetaCyc, so a group may be only a fragment of its pathway.

1. Phosphoribosylpyrophosphate synthetase, EC 2.7.6.1
   ATP + Alpha-D-Ribose 5-phosphate <=> AMP + H+ + 5-Phospho-alpha-D-ribose 1-diphosphate  (cytosol)
   Genes: WP_040294960.1

2. ATP phosphoribosyltransferase, EC 2.4.2.17
   ATP + 5-Phospho-alpha-D-ribose 1-diphosphate => Diphosphate + 1-(5-Phosphoribosyl)-ATP  (cytosol)
   Genes: WP_002683731.1

3. Phosphoribosyl-ATP pyrophosphatase, EC 3.6.1.31
   H2O + 1-(5-Phosphoribosyl)-ATP => H+ + Diphosphate + 1-(5-Phosphoribosyl)-AMP  (cytosol)
   Genes: WP_002684604.1

4. Phosphoribosyl-AMP cyclohydrolase, EC 3.5.4.19
   H2O + 1-(5-Phosphoribosyl)-AMP => 1-(5-Phosphoribosyl)-5-[(5-phosphoribosylamino)methylideneamino]imidazole-4-carboxamide  (cytosol)
   Genes: WP_002684607.1

5. 1-(5-phosphoribosyl)-5-[(5-phosphoribosylamino)methylideneamino)imidazole-4-carboxamide isomerase, EC 5.3.1.16
   1-(5-Phosphoribosyl)-5-[(5-phosphoribosylamino)methylideneamino]imidazole-4-carboxamide <=> 5-[(5-phospho-1-deoxyribulos-1-ylamino)methylideneamino]-1-(5-phosphoribosyl)imidazole-4-carboxamide  (cytosol)
   Genes: WP_002684612.1 or WP_002685529.1

6. Imidazole-glycerol-3-phosphate synthase, EC 4.1.3.-
   L-Glutamine + 5-[(5-phospho-1-deoxyribulos-1-ylamino)methylideneamino]-1-(5-phosphoribosyl)imidazole-4-carboxamide => 5-Amino-1-(5-Phospho-D-ribosyl)imidazole-4-carboxamide + D-erythro-1-(Imidazol-4-yl)glycerol 3-phosphate + L-Glutamate + H+  (cytosol)
   Genes: WP_002684610.1 and WP_002690882.1

7. Imidazoleglycerol-phosphate dehydratase, EC 4.2.1.19
   D-erythro-1-(Imidazol-4-yl)glycerol 3-phosphate => H2O + 3-(Imidazol-4-yl)-2-oxopropyl phosphate  (cytosol)
   Genes: WP_002690883.1

8. Histidinol-phosphate transaminase, EC 2.6.1.9
   L-Glutamate + 3-(Imidazol-4-yl)-2-oxopropyl phosphate => 2-Oxoglutarate + L-Histidinol phosphate  (cytosol)
   Genes: WP_002684772.1

9. Histidinol-phosphatase, EC 3.1.3.15
   H2O + L-Histidinol phosphate => L-Histidinol + Phosphate  (cytosol)
   Genes: WP_002690341.1

10. Histidinol dehydrogenase, EC 1.1.1.23
   H2O + L-Histidinol + 2 NAD+ => 3 H+ + L-Histidine + 2 NADH  (cytosol)
   Genes: WP_002682586.1

Subsystem: Histidine metabolism